Galactose metabolism in Humidesulfovibrio mexicanus

Class: Carbohydrate metabolism. Proteins placed by automatic annotation (unreviewed entries).

Member: UDP-glucose 4-epimerase (EC 5.1.3.2). Genes: SAMN04488503_0741 (A0A238Y6H2), SAMN04488503_1964 (A0A239AB96)
  UDP-alpha-D-glucose = UDP-alpha-D-galactose [RHEA:22168]
